Lipoprotein biosynthesis (diacylglyceryl transfer) in Pyruvatibacter mobilis

Class: Protein modification. Proteins placed by automatic annotation (unreviewed entries).

Member: phosphatidylglycerol--prolipoprotein diacylglyceryl transferase (EC 2.5.1.145). Genes: lgt (GTQ45_14945, A0A845QEL5)
  L-cysteinyl-[prolipoprotein] + a 1,2-diacyl-sn-glycero-3-phospho-(1'-sn-glycerol) = an S-1,2-diacyl-sn-glyceryl-L-cysteinyl-[prolipoprotein] + sn-glycerol 1-phosphate + H(+) [RHEA:56712]
